methyl indole-3-acetate interconversion

Organism: Quercus suber
Source: CorkoakCyc enzyme list, placed on PMN pathways by enzyme name (computationally predicted pathway/genome database)

Identifier: PWY0A-6303
Synonyms: MeIAA interconversion; Methyl IAA biosynthesis; MeIAA biosynthesis
Pathway class: Auxin Biosynthesis
Linked pathways: (indol-3-yl)acetate -> indole-3-acetate biosynthesis II
Evidence in the reference record: experimental
References: PMID 16169896, 18467465, 19369216

Summary (from the reference record of this pathway):
Indole-3-acetic acid (IAA) is an abundant form of the potent phytohormone auxin. It affects many aspects of plant growth and development and also participates in responses to biotic and abiotic stimuli [PMID 15749753, 18541211]. IAA can be conjugated to a number of small molecules, including sugars and amino acids and it can be modified with additional functional groups, including a methyl group. All of these additions, including methylation, can affect the biological activity and biochemical properties of this important hormone [PMID 15749753]. The biological relevance of methyl IAA (MeIAA) is still under investigation. The addition of a methyl group to IAA converts it from an acid to a nonpolar compound and should enable it to cross membranes more easily. [PMID 18467465]. Some experiments suggest that MeIAA is an inactive form of IAA [PMID 18467465]. On the other hand, several studies have shown that the exogenous application of MeIAA can cause auxin-like phenotypic changes in plants, and, in some cases, the phenotypes are even stronger than when IAA is applied directly [PMID 16169896, 17926040]. Therefore, if MeIAA is inactive, this suggests that plants must have adequate levels of MeIAA methylesterase activity to convert exogenously applied MeIAA to IAA. Endogenous MeIAA, like methyl salicylate [PMID 17916738], may be a transport form of the hormone that is moved from its site of production to a site of auxin activity and then transformed into active IAA by methylesterases [PMID 18467465]. MeIAA is difficult to detect in plants [PMID 16169896, 18467465], and this compound only accumulates at very low levels in Arabidopsis [PMID 18367217] however it has been observed in a number of plant species (catalogued in KNApSAcK). In addition, the phenotypic effects caused by changes the levels of IAMT or MES activity in plants argue that this pathway is important for normal plant growth and development [PMID 16169896, 18467465]. Additional work will be needed to clarify the biological role of MeIAA and to identify the taxonomic distribution of this pathway that can reversibly methylate an important regulator of plant growth, development, and environmental response. Please note: Neither MeIAA nor MeIAA methylesterase activity have been experimentally verified in Populus trichocarpa or Picea glauca even though both have active IAA methyltransferases [PMID 17499822, 19369216]. However, it seems likely that the back reaction occurs. Notably, Populus trichocarpa and other Picea species do have predicted proteins with high similarity to the MeIAA methylesterase from Arabidopsis.

Reactions in order:
1. S-adenosyl-L-methionine + (indol-3-yl)acetate => methyl (indol-3-yl)acetate + S-adenosyl-L-homocysteine (EC 2.1.1.278; RXN-9825)
   enzyme: indole-3-acetate carboxyl methyltransferase, encoded by LOC112029893
   follows step 2
2. methyl (indol-3-yl)acetate + H2O => (indol-3-yl)acetate + methanol (EC 3.1.1.1; RXN0A-10711)
   enzyme: carboxylesterase, encoded by LOC111989160, LOC112016350, LOC112016553, LOC112002422, LOC112016620, LOC111989498, LOC111989503, LOC112002866, LOC112017581, LOC112017582, LOC112018688, LOC111990928, LOC112018846, LOC112004697, LOC111991109, LOC112004827, LOC112004830, LOC112004838, LOC112004840, LOC112004841, LOC112004846, LOC112005063, LOC111991405, LOC112005373, LOC112005374, LOC111991771, LOC111991772, LOC111991862, LOC111991866, LOC111991868, LOC111992575, LOC111992576, LOC111992587, LOC111992609, LOC112006694, LOC112022074, LOC112022326, LOC112006987, LOC112006992, LOC112006993, LOC112006994, LOC111993209, LOC112022663, LOC111993626, LOC112023581, LOC112023583, LOC112007875, LOC112024853, LOC111994309, LOC112008454, LOC112025949, LOC111994883, LOC112009305, LOC112029124, LOC111983122, LOC111996428, LOC112029710, LOC112010588, LOC112010589, LOC111983625, LOC112010928, LOC111983769, LOC112031150, LOC111983793, LOC112010950, LOC112010951, LOC111983845, LOC112032740, LOC112032821, LOC111984621, LOC111998128, LOC111998135, LOC111998136, LOC111998137, LOC112033476, LOC112012161, LOC112012166, LOC112012167, LOC111985301, LOC112034603, LOC111985781, LOC111985782, LOC111985784, LOC111999308, LOC111999312, LOC111999317, LOC111999331, LOC111999344, LOC111999348, LOC111999354, LOC111999357, LOC111999358, LOC111999360, LOC111999361, LOC111986091, LOC111986092, LOC111986093, LOC111986094, LOC111986095, LOC112036797, LOC111999834, LOC111999836, LOC111999837, LOC111999838, LOC112036945, LOC111986924, LOC111986929, LOC112000663, LOC112000665, LOC112000676, LOC112000678, LOC112000679, LOC112000909, LOC111988175, LOC112015701, LOC112015705, LOC112015706, LOC112015707, LOC112015708, LOC112015709, LOC112015710, LOC112001486, LOC112039771, LOC112039801, LOC112039803, LOC112039804, LOC112039805, LOC112039807, LOC112039808, LOC112039811, LOC112039812, LOC112040239, LOC112016207, LOC112016216
   enzyme: Carboxylesterase, encoded by LOC112002303, LOC112026400, LOC112026405, LOC112033096, LOC111985179, LOC111986107, LOC111986124, LOC112037996

Genes (143): LOC112029893, LOC111989160, LOC112016350, LOC112002303, LOC112016553, LOC112002422, LOC112016620, LOC111989498, LOC111989503, LOC112002866, LOC112017581, LOC112017582, LOC112018688, LOC111990928, LOC112018846, LOC112004697, LOC111991109, LOC112004827, LOC112004830, LOC112004838, LOC112004840, LOC112004841, LOC112004846, LOC112005063, LOC111991405, LOC112005373, LOC112005374, LOC111991771, LOC111991772, LOC111991862, LOC111991866, LOC111991868, LOC111992575, LOC111992576, LOC111992587, LOC111992609, LOC112006694, LOC112022074, LOC112022326, LOC112006987, LOC112006992, LOC112006993, LOC112006994, LOC111993209, LOC112022663, LOC111993626, LOC112023581, LOC112023583, LOC112007875, LOC112024853, LOC111994309, LOC112008454, LOC112025949, LOC111994883, LOC112026400, LOC112026405, LOC112009305, LOC112029124, LOC111983122, LOC111996428, LOC112029710, LOC112010588, LOC112010589, LOC111983625, LOC112010928, LOC111983769, LOC112031150, LOC111983793, LOC112010950, LOC112010951, LOC111983845, LOC112032740, LOC112032821, LOC112033096, LOC111984621, LOC111998128, LOC111998135, LOC111998136, LOC111998137, LOC112033476, LOC112012161, LOC112012166, LOC112012167, LOC111985179, LOC111985301, LOC112034603, LOC111985781, LOC111985782, LOC111985784, LOC111999308, LOC111999312, LOC111999317, LOC111999331, LOC111999344, LOC111999348, LOC111999354, LOC111999357, LOC111999358, LOC111999360, LOC111999361, LOC111986091, LOC111986092, LOC111986093, LOC111986094, LOC111986095, LOC111986107, LOC111986124, LOC112036797, LOC111999834, LOC111999836, LOC111999837, LOC111999838, LOC112036945, LOC111986924, LOC111986929, LOC112000663, LOC112000665, LOC112000676, LOC112000678, LOC112000679, LOC112037996, LOC112000909, LOC111988175, LOC112015701, LOC112015705, LOC112015706, LOC112015707, LOC112015708, LOC112015709, LOC112015710, LOC112001486, LOC112039771, LOC112039801, LOC112039803, LOC112039804, LOC112039805, LOC112039807, LOC112039808, LOC112039811, LOC112039812, LOC112040239, LOC112016207, LOC112016216
